EMBL GEMs Streptococcus criceti HS 6, a genome-scale metabolic model of Streptococcus criceti HS 6: subsystems with one or two reactions
The model file names no subsystems; reactions are grouped by the subsystem or pathway that their identifiers have in BiGG, VMH, KEGG or MetaCyc, so a group may be only a fragment of its pathway.

1. Acetolactate decarboxylase, EC 4.1.1.5
   (S)-2-Acetolactate + H+ -> CO2 + R Acetoin  (cytosol)
   Genes: WP_004228964.1
Subsystem: Carbohydrate Metabolism

1. Acyl-CoA dehydrogenase (butanoyl-CoA), EC 1.3.99.2
   Crotonoyl-CoA + H+ + NADH -> Butanoyl-CoA + NAD+  (cytosol)
   Genes: WP_040804932.1
2. Acyl-CoA dehydrogenase (hexanoyl-CoA), EC 1.3.1.44
   H+ + Trans-Hex-2-enoyl-CoA + NADH -> Hexanoyl-CoA (n-C6:0CoA) + NAD+  (cytosol)
   Genes: WP_040804932.1
Subsystem: Fatty Acid Degradation

1. Acylphosphatase (2), EC 3.6.1.7
   Acetyl phosphate + H2O -> Acetate + H+ + Phosphate  (cytosol)
   Genes: WP_004227809.1
Subsystem: Pyruvate Met

1. Adenylate kinase (d form)
   DAMP + DATP <-> 2 DADP  (cytosol)
   Genes: WP_004227276.1
Subsystem: Nucleotides

1. 4 amino 5 hydroxymethyl 2 methylpyrimidine synthetase
   5-amino-1-(5-phospho-D-ribosyl)imidazole + 2 H+ -> 4-Amino-5-hydroxymethyl-2-methylpyrimidine + Glycolaldehyde + Phosphate  (cytosol)
Subsystem: Thiamine metabolism

1. Phosphoribosylaminoimidazole carboxylase  ATP dependent
   5-amino-1-(5-phospho-D-ribosyl)imidazole + ATP + CO2 + H2O -> 5-amino-1-(5-phospho-D-ribosyl)imidazole-4-carboxylate + ADP + 2 H+ + Phosphate  (cytosol)
   Genes: WP_004226150.1 and WP_004226714.1
Subsystem: Purine metabolism (De novo)

1. Alcohol dehydrogenase  glycerol  NADP, EC 1.1.1.72
   D-Glyceraldehyde + H+ + NADPH -> Glycerol + NADP+  (cytosol)
   Genes: WP_004228420.1 or WP_004229205.1
Subsystem: Glycerolipid metabolism

1. Aldehyde dehydrogenase  formaldehyde  NAD, EC 1.2.1.46
   Formaldehyde + H2O + NAD+ -> Formate + 2 H+ + NADH  (cytosol)
   Genes: WP_004228527.1
Subsystem: Redox Metabolism

1. S-adenosylmethione:2-demthylmenaquinone methyltransferase (menaquinone 8)
   2-Demethylmenaquinone 8 + S-Adenosyl-L-methionine + H+ -> S-Adenosyl-L-homocysteine + Menaquinol 8  (cytosol)
Subsystem: Ubiquinone Biosynthesis

1. Anthranilate synthase 2, EC 4.1.3.27
   Chorismate + Ammonium -> Anthranilate + H+ + H2O + Pyruvate  (cytosol)
   Genes: WP_004225408.1 and WP_004226843.1
Subsystem: Phenylalanine, tyrosine and tryptophan biosynthesis

1. Betaine-aldehyde dehydrogenase, EC 1.2.1.8
   Betaine aldehyde + H2O + NADP+ -> Glycine betaine + 2 H+ + NADPH  (cytosol)
Subsystem: Alternate Carbon and Nitrogen source, Amines and Polyamines Metabolism

1. Beta-glucoside kinase
   ATP + H2O + Cellobiose -> ADP + D-Glucose 6-phosphate + D-Glucose + H+  (cytosol)
   Genes: WP_004225712.1
2. Alpha glucosidase, EC 3.2.1.20
   H2O + Maltose -> 2 D-Glucose  (cytosol)
   Genes: WP_004226767.1 or WP_004228747.1
Subsystem: Starch and sucrose metabolism

1. Betaine-homocysteine S-methyltransferase, EC 2.1.1.5
   Glycine betaine + L-Homocysteine -> L-Methionine + N,N-Dimethylglycine  (cytosol)
2. DMGDH
   FAD + H2O + N,N-Dimethylglycine <-> FADH2 + Formaldehyde + Sarcosine  (cytosol)
Subsystem: Glycine, serine and threonine metabolism

1. Carbamate kinase, EC 2.7.2.2
   ATP + CO2 + Ammonium <-> ADP + Carbamoyl phosphate + 2 H+  (cytosol)
   Genes: WP_004228731.1
Subsystem: Nitrogen metabolism

1. Celluase
   2 H2O + Cellulose (n=6 repeating units) -> 3 Cellobiose  (cytosol)
Subsystem: Cellulose Metabolism

1. Choline dehydrogenase, EC 1.1.1.1
   Choline + NAD+ -> Betaine aldehyde + H+ + NADH  (cytosol)
   Genes: WP_004228226.1
2. D amino acid oxidase, EC 1.4.3.3
   D-Alanine + H2O + O2 -> Hydrogen peroxide + Ammonium + Pyruvate  (cytosol)
   Genes: WP_004227304.1
Subsystem: Other Amino Acid Metabolism

1. Deoxyadenosine kinase, EC 2.7.1.76
   ATP + Deoxyadenosine -> ADP + DAMP + H+  (cytosol)
   Genes: WP_004228304.1
2. Nucleoside diphosphate kinase  ATPIDP, EC 2.7.4.6
   ATP + IDP -> ADP + ITP  (cytosol)
   Genes: WP_004229878.1
Subsystem: Purine metabolism

1. Dihydroneopterin aldolase
   Dihydroneopterin -> Glycolaldehyde + 2 Amino 4 hydroxy 6 hydroxymethyl 7 8 dihydropteridine  (cytosol)
   Genes: WP_004225575.1
2. Dihydropteroate synthase
   4-Aminobenzoate + 2 Amino 4 hydroxy 6 hydroxymethyl 7 8 dihydropteridine -> Dihydropteroate + H2O  (cytosol)
   Genes: WP_004226533.1
Subsystem: Folate biosynthesis

1. Decaprenyl synthase, EC 2.5.1.91
   Farnesyl diphosphate + 7 Isopentenyl diphosphate -> 7 Diphosphate + All trans Decaprenyl diphosphate  (cytosol)
2. Undecaprenyl-diphosphate synthase
   Isopentenyl diphosphate + All trans Decaprenyl diphosphate -> Diphosphate + Undecaprenyl diphosphate  (cytosol)
   Genes: WP_004226957.1
Subsystem: Polyprenyl Metabolism

1. Fatty acid biosynthesis (n-C20:0)
   3 H+ + Malonyl-[acyl-carrier protein] + 2 NADPH + Octadecanoyl-ACP (n-C18:0ACP) -> Acyl carrier protein + CO2 + H2O + 2 NADP+ + Eicosanoyl-ACP (n-C20:0)  (cytosol)
Subsystem: Fatty acid synthesis

1. D Fructose 1 phosphate D glyceraldehyde 3 phosphate lyase, EC 4.1.2.13
   D-Fructose 1-phosphate <-> Dihydroxyacetone phosphate + D-Glyceraldehyde  (cytosol)
   Genes: WP_004227647.1 or WP_004229704.1
2. D sorbitol dehydrogenase  D fructose producing, EC 1.1.1.15
   NAD+ + D-Sorbitol -> D-Fructose + H+ + NADH  (cytosol)
   Genes: WP_004226925.1 or WP_004229351.1
Subsystem: Fructose and mannose metabolism

1. Quinon:iron(III) oxidoreductase
   2 Fe3+ [extracellular space] + Ubiquinol [cytosol] -> 2 Fe2+ [extracellular space] + 2 H+ [extracellular space] + Ubiquinone [cytosol]
Subsystem: Energy Metabolism

1. D-glucarate transport via proton symport, reversible
   D-Glucarate [extracellular space] + H+ [extracellular space] <-> D-Glucarate [cytosol] + H+ [cytosol]
Subsystem: Putative Transporters

1. Glutamine synthetase, EC 6.3.1.2
   ATP + L-Glutamate + Ammonium -> ADP + L-Glutamine + H+ + Phosphate  (cytosol)
   Genes: WP_004227961.1
2. Glutamate dehydrogenase (NADP), EC 1.4.1.4
   L-Glutamate + H2O + NADP+ <-> 2-Oxoglutarate + H+ + NADPH + Ammonium  (cytosol)
   Genes: WP_004228397.1
Subsystem: Glutamate metabolism

1. Glycerate kinase, EC 2.7.1.31
   ATP + (R)-Glycerate -> 3-Phospho-D-glycerate + ADP + H+  (cytosol)
   Genes: WP_004226527.1
Subsystem: Glyoxylate Metabolism

1. Glycine oxidase, EC 1.4.3.19, 1.4.3.3
   Glycine + H2O + O2 -> Glyoxylate + Hydrogen peroxide + Ammonium  (cytosol)
   Genes: WP_004227304.1
2. Serine-glyoxilate aminotransferase, EC 2.6.1.45
   Glyoxylate + L-Serine <-> Glycine + Hydroxypyruvate  (cytosol)
Subsystem: Glyoxylate and dicarboxylate metabolism

1. Glyoxalase I; Ni-dependent, EC 4.4.1.5
   (R)-S-Lactoylglutathione <-> Reduced glutathione + Methylglyoxal  (cytosol)
   Genes: WP_040804697.1
Subsystem: Calvin cycle/Pentose phosphate pathway

1. Glutathione peridoxase, EC 1.11.1.9
   2 Reduced glutathione + Hydrogen peroxide -> Oxidized glutathione + 2 H2O  (cytosol)
   Genes: WP_004226947.1
Subsystem: Glutathione metabolism

1. 2-hydroxyhepta-2,4-diene-1,7-dioate isomerase
   2-Hydroxyhepta-2-4-dienedioate <-> 2-Oxohept-3-ene-1,7-dioate  (cytosol)
   Genes: WP_004229055.1
2. 2-oxo-hept-3-ene-1,7-dioate hydratase, EC 4.2.1.-
   H2O + 2-Oxohept-3-ene-1,7-dioate -> 2,4-Dihydroxyhept-2-enedioate  (cytosol)
Subsystem: Tyrosine metabolism

1. Isobutyryl-CoA mutase, EC 5.4.99.13
   Butanoyl-CoA <-> Isobutyryl-CoA  (cytosol)
2. 2-ketoglutarate ferredoxin oxidoreductase
   2-Oxoglutarate + CoA + Ferredoxin (oxidized form 4:2) -> CO2 + H+ + Succinyl-CoA + Ferredoxin (reduced form 4:2)  (cytosol)
Subsystem: Central Metabolism

1. Isocitrate transport inout via proton symport
   H+ [extracellular space] + Isocitrate [extracellular space] <-> H+ [cytosol] + Isocitrate [cytosol]
   Genes: WP_004229867.1
Subsystem: ICIT transport

1. NAPRTase, EC 2.4.2.11
   H+ + Nicotinate + 5-Phospho-alpha-D-ribose 1-diphosphate -> Nicotinate D-ribonucleotide + Diphosphate  (cytosol)
   Genes: WP_004227785.1
Subsystem: Nicotinate and nicotinamide metabolism

1. Nucleoside-triphosphatase (ATP), EC 3.6.4.9
   ATP + H2O -> ADP + H+ + Phosphate  (cytosol)
   Genes: WP_004226139.1 or WP_004226492.1 or WP_004226779.1
2. ATP maintenance requirement, EC 3.6.1.15, 3.6.1.3, 3.6.1.5
   ATP + H2O -> ADP + H+ + Phosphate  (cytosol)
   Genes: none (spontaneous)
Subsystem: Biomass and maintenance functions

1. Ornithine transacetylase, EC 2.3.1.35
   N2-Acetyl-L-ornithine + L-Glutamate <-> N-Acetyl-L-glutamate + Ornithine  (cytosol)
   Genes: WP_004227602.1 or WP_004228630.1
Subsystem: Amino Acid Metabolism

1. Pyruvate dehydrogenase (lipoamide), EC 1.2.4.1
   H+ + Pyruvate + Lipoamide -> CO2 + S-Acetyldihydrolipoamide  (cytosol)
   Genes: WP_040804883.1
2. Pyruvate dehydrogenase (dihydrolipoamide) reversible, EC 2.3.1.12
   CoA + S-Acetyldihydrolipoamide <-> Acetyl-CoA + Dihydrolipoamide  (cytosol)
Subsystem: Gluconeogenesis

1. Pyruvate dehydrogenase (dihydrolipoamide dehydrogenase) reversible, EC 1.8.1.4
   NAD+ + Dihydrolipoamide -> H+ + NADH + Lipoamide  (cytosol)
   Genes: WP_040804883.1
Subsystem: TCA cycle

1. Propionyl-CoA carboxylase, EC 6.4.1.3
   ATP + Bicarbonate + Propanoyl-CoA -> ADP + H+ + (S)-Methylmalonyl-CoA + Phosphate  (cytosol)
Subsystem: Propanoate metabolism

1. Pullulane hydrolysis by alpha-1,6 pullulanase and ?
   399 H2O + Pullulan (n=1200 repeat units, alpha-1,4 and alph-1,6 bounds) -> 400 Maltotriose  (extracellular space)
   Genes: WP_004226685.1
Subsystem: Starch metabolism

1. Pyridoxine oxidase, EC 1.4.3.5
   O2 + Pyridoxine -> Hydrogen peroxide + Pyridoxal  (cytosol)
Subsystem: Vitamin B6 metabolism

1. Pyridoxal oxidase, EC 1.4.3.5
   2 Hydrogen peroxide + Pyridoxamine -> 2 H2O + Ammonium + 0.5 O2 + Pyridoxal  (cytosol)
Subsystem: Pyridoxine Metabolism

1. Raffinose hydrolyzing enzyme, EC 3.2.1.26
   H2O + Raffinose -> D-Fructose + Melibiose  (cytosol)
   Genes: WP_004225382.1 or WP_004227500.1
Subsystem: Raffinose Metabolism

1. Succinyl-coA reductase (NADPH), EC 1.2.1.76
   H+ + NADPH + Succinyl-CoA <-> CoA + NADP+ + Succinic semialdehyde  (cytosol)
   Genes: WP_004228692.1
Subsystem: Oxidoreduction of electron transfer metabolites

1. DTDP-4-dehydrorhamnose reductase, EC 1.1.1.133
   DTDP-L-rhamnose + NADP+ <-> DTDP-4-dehydro-6-deoxy-L-mannose + H+ + NADPH  (cytosol)
   Genes: WP_004225502.1
Subsystem: Lipopolysaccharide biosynthesis

1. L-allo-Threonine Aldolase, EC 4.1.2.5
   L-Allo-threonine -> Acetaldehyde + Glycine  (cytosol)
   Genes: WP_004229853.1
2. Threonine aldolase, EC 4.1.2.5
   L-Threonine -> Acetaldehyde + Glycine  (cytosol)
   Genes: WP_004228525.1 or WP_004229853.1
Subsystem: Glycine, serine, alanine, and threonine metabolism